Pathway: Folate transport and metabolism - Metarhizium robertsii
KEGG pathway maj04981
Organism: Metarhizium robertsii (Eukaryotes > Fungi > Ascomycetes > Sordariomycetes)
The steps and any description are KEGG's general ones. This genome's genes are matched to them by orthology.
Class: Organismal Systems > Digestive system

## Genes
MAA_06377: 5-formyltetrahydrofolate cyclo-ligase [K01934; EC 6.3.3.2]
MAA_00020: C-1-tetrahydrofolate synthase [K00288; EC 1.5.1.5, 3.5.4.9, 6.3.4.3]
MAA_01221: methylenetetrahydrofolate reductase [K25004; EC 1.5.1.53]
MAA_07320: methylenetetrahydrofolate reductase [K25004; EC 1.5.1.53]
MAA_00344: ABC transporter, transmembrane domain, type 1 [K05665; EC 7.6.2.3]
